RNA processing > pre-RNA splicing > U2-type-intron-specific major spliceosome > U2 small nuclear ribonucleoprotein particle (snRNP) > U2AF pre-RNA splicing auxiliary factor heterodimer > large subunit U2AF2/U2AF65
Lotus japonicus, MapMan bin assignment (MapMan store resource 543)

Identifier: 16.1.1.2.10.2
Parent bin: RNA processing > pre-RNA splicing > U2-type-intron-specific major spliceosome > U2 small nuclear ribonucleoprotein particle (snRNP) > U2AF pre-RNA splicing auxiliary factor heterodimer

Genes assigned to this bin (3):
- lotjagi3g1v0336100_lc
- lotjagi3g1v0336200
- lotjagi6g1v0333800
